Pathway: Fatty acid biosynthesis - Mucispirillum schaedleri
KEGG pathway msch00061
Organism: Mucispirillum schaedleri (Prokaryotes > Bacteria > Deferribacterota > Mucispirillum)
Genes are placed on KEGG's reference pathway by orthology. The organism may not use every step.
Class: Metabolism > Lipid metabolism

## Fatty acid biosynthesis, elongation (module M00083, complete in this genome)
1) Acetyl-[acyl-carrier protein] + Malonyl-[acyl-carrier protein] => Acetoacetyl-[acp]. Acetyl-[acyl-carrier protein] + Malonyl-[acyl-carrier protein] <=> Acetoacetyl-[acp] + CO2 + Acyl-carrier protein (R04355, EC 2.3.1.179). Catalysed by 3-oxoacyl-[acyl-carrier-protein] synthase II: fabF (N508_000851).
2) Acetoacetyl-[acp] <=> (3R)-3-Hydroxybutanoyl-[acyl-carrier protein]. (3R)-3-Hydroxybutanoyl-[acyl-carrier protein] + NADP+ <=> Acetoacetyl-[acp] + NADPH + H+ (R04533, EC 1.1.1.100). Catalysed by 3-oxoacyl-[acyl-carrier protein] reductase: fabG (N508_000853).
3) (3R)-3-Hydroxybutanoyl-[acyl-carrier protein] <=> But-2-enoyl-[acyl-carrier protein]. (3R)-3-Hydroxybutanoyl-[acyl-carrier protein] <=> But-2-enoyl-[acyl-carrier protein] + H2O (R04428, EC 4.2.1.59). Catalysed by 3-hydroxyacyl-[acyl-carrier-protein] dehydratase: fabZ (N508_001971).
4) But-2-enoyl-[acyl-carrier protein] <=> Butyryl-[acp]. Butyryl-[acp] + NAD+ <=> But-2-enoyl-[acyl-carrier protein] + NADH + H+ (R04429, EC 1.3.1.9). Catalysed by enoyl-[acyl-carrier protein] reductase I: fabI (N508_000653). Alternatively: Butyryl-[acp] + NADP+ <=> But-2-enoyl-[acyl-carrier protein] + NADPH + H+ (R04430, EC 1.3.1.10). Catalysed by enoyl-[acyl-carrier protein] reductase I: fabI.
5) Butyryl-[acp] + Malonyl-[acyl-carrier protein] => 3-Oxohexanoyl-[acp]. Butyryl-[acp] + Malonyl-[acyl-carrier protein] <=> 3-Oxohexanoyl-[acp] + CO2 + Acyl-carrier protein (R04952, EC 2.3.1.179). Catalysed by 3-oxoacyl-[acyl-carrier-protein] synthase II: fabF.
6) 3-Oxohexanoyl-[acp] <=> (3R)-3-Hydroxyhexanoyl-[acyl-carrier protein]. (3R)-3-Hydroxyhexanoyl-[acyl-carrier protein] + NADP+ <=> 3-Oxohexanoyl-[acp] + NADPH + H+ (R04953, EC 1.1.1.100). Catalysed by 3-oxoacyl-[acyl-carrier protein] reductase: fabG.
7) (3R)-3-Hydroxyhexanoyl-[acyl-carrier protein] <=> trans-Hex-2-enoyl-[acp]. (3R)-3-Hydroxyhexanoyl-[acyl-carrier protein] <=> trans-Hex-2-enoyl-[acp] + H2O (R04954, EC 4.2.1.59). Catalysed by 3-hydroxyacyl-[acyl-carrier-protein] dehydratase: fabZ.
8) trans-Hex-2-enoyl-[acp] <=> Hexanoyl-[acp]. Hexanoyl-[acp] + NAD+ <=> trans-Hex-2-enoyl-[acp] + NADH + H+ (R04955, EC 1.3.1.9). Catalysed by enoyl-[acyl-carrier protein] reductase I: fabI. Alternatively: Hexanoyl-[acp] + NADP+ <=> trans-Hex-2-enoyl-[acp] + NADPH + H+ (R04956, EC 1.3.1.10). Catalysed by enoyl-[acyl-carrier protein] reductase I: fabI.
9) Hexanoyl-[acp] + Malonyl-[acyl-carrier protein] => 3-Oxooctanoyl-[acp]. Hexanoyl-[acp] + Malonyl-[acyl-carrier protein] <=> 3-Oxooctanoyl-[acp] + CO2 + Acyl-carrier protein (R04957, EC 2.3.1.179). Catalysed by 3-oxoacyl-[acyl-carrier-protein] synthase II: fabF.
10) 3-Oxooctanoyl-[acp] <=> (3R)-3-Hydroxyoctanoyl-[acyl-carrier protein]. (3R)-3-Hydroxyoctanoyl-[acyl-carrier protein] + NADP+ <=> 3-Oxooctanoyl-[acp] + NADPH + H+ (R04536, EC 1.1.1.100). Catalysed by 3-oxoacyl-[acyl-carrier protein] reductase: fabG.
11) (3R)-3-Hydroxyoctanoyl-[acyl-carrier protein] <=> trans-Oct-2-enoyl-[acp]. (3R)-3-Hydroxyoctanoyl-[acyl-carrier protein] <=> trans-Oct-2-enoyl-[acp] + H2O (R04537, EC 4.2.1.59). Catalysed by 3-hydroxyacyl-[acyl-carrier-protein] dehydratase: fabZ.
12) trans-Oct-2-enoyl-[acp] <=> Octanoyl-[acp]. Octanoyl-[acp] + NAD+ <=> trans-Oct-2-enoyl-[acp] + NADH + H+ (R04958, EC 1.3.1.9). Catalysed by enoyl-[acyl-carrier protein] reductase I: fabI. Alternatively: Octanoyl-[acp] + NADP+ <=> trans-Oct-2-enoyl-[acp] + NADPH + H+ (R04959, EC 1.3.1.10). Catalysed by enoyl-[acyl-carrier protein] reductase I: fabI.
13) Octanoyl-[acp] + Malonyl-[acyl-carrier protein] => 3-Oxodecanoyl-[acp]. Octanoyl-[acp] + Malonyl-[acyl-carrier protein] <=> 3-Oxodecanoyl-[acp] + CO2 + Acyl-carrier protein (R04960, EC 2.3.1.179). Catalysed by 3-oxoacyl-[acyl-carrier-protein] synthase II: fabF.
14) 3-Oxodecanoyl-[acp] <=> (3R)-3-Hydroxydecanoyl-[acyl-carrier protein]. (3R)-3-Hydroxydecanoyl-[acyl-carrier protein] + NADP+ <=> 3-Oxodecanoyl-[acp] + NADPH (R04534, EC 1.1.1.100). Catalysed by 3-oxoacyl-[acyl-carrier protein] reductase: fabG.
15) (3R)-3-Hydroxydecanoyl-[acyl-carrier protein] <=> trans-Dec-2-enoyl-[acp]. (3R)-3-Hydroxydecanoyl-[acyl-carrier protein] <=> trans-Dec-2-enoyl-[acp] + H2O (R04535, EC 4.2.1.59). Catalysed by 3-hydroxyacyl-[acyl-carrier-protein] dehydratase: fabZ.
16) trans-Dec-2-enoyl-[acp] <=> Decanoyl-[acp]. Decanoyl-[acp] + NAD+ <=> trans-Dec-2-enoyl-[acp] + NADH + H+ (R04961, EC 1.3.1.9). Catalysed by enoyl-[acyl-carrier protein] reductase I: fabI. Alternatively: Decanoyl-[acp] + NADP+ <=> trans-Dec-2-enoyl-[acp] + NADPH + H+ (R04962, EC 1.3.1.10). Catalysed by enoyl-[acyl-carrier protein] reductase I: fabI.
17) Decanoyl-[acp] + Malonyl-[acyl-carrier protein] => 3-Oxododecanoyl-[acp]. Decanoyl-[acp] + Malonyl-[acyl-carrier protein] <=> 3-Oxododecanoyl-[acp] + CO2 + Acyl-carrier protein (R04963, EC 2.3.1.179). Catalysed by 3-oxoacyl-[acyl-carrier-protein] synthase II: fabF.
18) 3-Oxododecanoyl-[acp] <=> (3R)-3-Hydroxydodecanoyl-[acyl-carrier protein]. (3R)-3-Hydroxydodecanoyl-[acyl-carrier protein] + NADP+ <=> 3-Oxododecanoyl-[acp] + NADPH + H+ (R04964, EC 1.1.1.100). Catalysed by 3-oxoacyl-[acyl-carrier protein] reductase: fabG.
19) (3R)-3-Hydroxydodecanoyl-[acyl-carrier protein] <=> trans-Dodec-2-enoyl-[acp]. (3R)-3-Hydroxydodecanoyl-[acyl-carrier protein] <=> trans-Dodec-2-enoyl-[acp] + H2O (R04965, EC 4.2.1.59). Catalysed by 3-hydroxyacyl-[acyl-carrier-protein] dehydratase: fabZ.
20) trans-Dodec-2-enoyl-[acp] <=> Dodecanoyl-[acyl-carrier protein]. Dodecanoyl-[acyl-carrier protein] + NAD+ <=> trans-Dodec-2-enoyl-[acp] + NADH + H+ (R04724, EC 1.3.1.9). Catalysed by enoyl-[acyl-carrier protein] reductase I: fabI. Alternatively: Dodecanoyl-[acyl-carrier protein] + NADP+ <=> trans-Dodec-2-enoyl-[acp] + NADPH + H+ (R04725, EC 1.3.1.10). Catalysed by enoyl-[acyl-carrier protein] reductase I: fabI.
21) Dodecanoyl-[acyl-carrier protein] + Malonyl-[acyl-carrier protein] => 3-Oxotetradecanoyl-[acp]. Dodecanoyl-[acyl-carrier protein] + Malonyl-[acyl-carrier protein] <=> 3-Oxotetradecanoyl-[acp] + CO2 + Acyl-carrier protein (R04726, EC 2.3.1.179). Catalysed by 3-oxoacyl-[acyl-carrier-protein] synthase II: fabF.
22) 3-Oxotetradecanoyl-[acp] <=> (3R)-3-Hydroxytetradecanoyl-[acyl-carrier protein]. (3R)-3-Hydroxytetradecanoyl-[acyl-carrier protein] + NADP+ <=> 3-Oxotetradecanoyl-[acp] + NADPH + H+ (R04566, EC 1.1.1.100). Catalysed by 3-oxoacyl-[acyl-carrier protein] reductase: fabG.
23) (3R)-3-Hydroxytetradecanoyl-[acyl-carrier protein] <=> trans-Tetradec-2-enoyl-[acp]. (3R)-3-Hydroxytetradecanoyl-[acyl-carrier protein] <=> trans-Tetradec-2-enoyl-[acp] + H2O (R04568, EC 4.2.1.59). Catalysed by 3-hydroxyacyl-[acyl-carrier-protein] dehydratase: fabZ.
24) trans-Tetradec-2-enoyl-[acp] <=> Tetradecanoyl-[acp]. Tetradecanoyl-[acp] + NAD+ <=> trans-Tetradec-2-enoyl-[acp] + NADH + H+ (R04966, EC 1.3.1.9). Catalysed by enoyl-[acyl-carrier protein] reductase I: fabI. Alternatively: Tetradecanoyl-[acp] + NADP+ <=> trans-Tetradec-2-enoyl-[acp] + NADPH + H+ (R04967, EC 1.3.1.10). Catalysed by enoyl-[acyl-carrier protein] reductase I: fabI.
25) Tetradecanoyl-[acp] + Malonyl-[acyl-carrier protein] => 3-Oxohexadecanoyl-[acp]. Tetradecanoyl-[acp] + Malonyl-[acyl-carrier protein] <=> 3-Oxohexadecanoyl-[acp] + CO2 + Acyl-carrier protein (R04968, EC 2.3.1.179). Catalysed by 3-oxoacyl-[acyl-carrier-protein] synthase II: fabF.
26) 3-Oxohexadecanoyl-[acp] <=> (3R)-3-Hydroxypalmitoyl-[acyl-carrier protein]. (3R)-3-Hydroxypalmitoyl-[acyl-carrier protein] + NADP+ <=> 3-Oxohexadecanoyl-[acp] + NADPH + H+ (R04543, EC 1.1.1.100). Catalysed by 3-oxoacyl-[acyl-carrier protein] reductase: fabG.
27) (3R)-3-Hydroxypalmitoyl-[acyl-carrier protein] <=> trans-Hexadec-2-enoyl-[acp]. (3R)-3-Hydroxypalmitoyl-[acyl-carrier protein] <=> trans-Hexadec-2-enoyl-[acp] + H2O (R04544, EC 4.2.1.59). Catalysed by 3-hydroxyacyl-[acyl-carrier-protein] dehydratase: fabZ.
28) trans-Hexadec-2-enoyl-[acp] <=> Hexadecanoyl-[acp]. Hexadecanoyl-[acp] + NAD+ <=> trans-Hexadec-2-enoyl-[acp] + NADH + H+ (R04969, EC 1.3.1.9). Catalysed by enoyl-[acyl-carrier protein] reductase I: fabI. Alternatively: Hexadecanoyl-[acp] + NADP+ <=> trans-Hexadec-2-enoyl-[acp] + NADPH + H+ (R04970, EC 1.3.1.10). Catalysed by enoyl-[acyl-carrier protein] reductase I: fabI.

## Fatty acid biosynthesis, initiation (module M00082, partly present)
1) Acetyl-CoA <=> Malonyl-CoA. ATP + Acetyl-CoA + HCO3- <=> ADP + Orthophosphate + Malonyl-CoA (R00742, EC 6.4.1.2). Catalysed by acetyl-CoA carboxylase, biotin carboxylase subunit: cfiB (N508_000009).
2) Malonyl-CoA => Malonyl-[acyl-carrier protein]. Malonyl-CoA + Acyl-carrier protein <=> CoA + Malonyl-[acyl-carrier protein] (R01626, EC 2.3.1.39). Catalysed by [acyl-carrier-protein] S-malonyltransferase: fabD (N508_000854).
3) From the substrate of step 1: Acetyl-CoA => Acetyl-[acyl-carrier protein]. Reaction R01624. No gene is listed for this step.
4) Acetyl-[acyl-carrier protein] + Malonyl-[acyl-carrier protein] => Acetoacetyl-[acp]. Reaction R04355 (fabF), as in step 1 of module M00083.
- Alternative to steps 3-4: Acetyl-CoA + Malonyl-[acyl-carrier protein] => Acetoacetyl-[acp]. Acetyl-CoA + Malonyl-[acyl-carrier protein] <=> Acetoacetyl-[acp] + CoA + CO2 (R10707, EC 2.3.1.180). Catalysed by 3-oxoacyl-[acyl-carrier-protein] synthase III: fabH (N508_001650).

## Further reactions
- Hexadecanoic acid => Palmitoyl-CoA. ATP + Hexadecanoic acid + CoA <=> AMP + Palmitoyl-CoA + Diphosphate (R01280, EC 6.2.1.3). Catalysed by long-chain-fatty-acid---CoA ligase: lcfB_3 (N508_000448), lcfB_1 (N508_000239), lcfB_2 (N508_000300).
- Acyl-[acyl-carrier protein] + Malonyl-[acyl-carrier protein] => 3-Oxoacyl-[acyl-carrier protein]. Acyl-[acyl-carrier protein] + Malonyl-[acyl-carrier protein] <=> 3-Oxoacyl-[acyl-carrier protein] + CO2 + Acyl-carrier protein (R02768, EC 2.3.1.179). Catalysed by 3-oxoacyl-[acyl-carrier-protein] synthase II: fabF.
- 3-Oxoacyl-[acyl-carrier protein] <=> (3R)-3-Hydroxyacyl-[acyl-carrier protein]. (3R)-3-Hydroxyacyl-[acyl-carrier protein] + NADP+ <=> 3-Oxoacyl-[acyl-carrier protein] + NADPH + H+ (R02767, EC 1.1.1.100). Catalysed by 3-oxoacyl-[acyl-carrier protein] reductase: fabG.
- (3R)-3-Hydroxyacyl-[acyl-carrier protein] <=> trans-2,3-Dehydroacyl-[acyl-carrier protein]. (3R)-3-Hydroxyacyl-[acyl-carrier protein] <=> trans-2,3-Dehydroacyl-[acyl-carrier protein] + H2O (R10208, EC 4.2.1.59). Catalysed by 3-hydroxyacyl-[acyl-carrier-protein] dehydratase: fabZ.
- trans-2,3-Dehydroacyl-[acyl-carrier protein] <=> Acyl-[acyl-carrier protein]. Acyl-[acyl-carrier protein] + NAD+ <=> trans-2,3-Dehydroacyl-[acyl-carrier protein] + NADH + H+ (R01403, EC 1.3.1.9). Catalysed by enoyl-[acyl-carrier protein] reductase I: fabI.
- trans-2,3-Dehydroacyl-[acyl-carrier protein] <=> Acyl-[acyl-carrier protein]. Acyl-[acyl-carrier protein] + NADP+ <=> trans-2,3-Dehydroacyl-[acyl-carrier protein] + NADPH + H+ (R01404, EC 1.3.1.10). Catalysed by enoyl-[acyl-carrier protein] reductase I: fabI.
- Hexadecanoyl-[acp] + Malonyl-[acyl-carrier protein] => 3-Oxostearoyl-[acp]. Hexadecanoyl-[acp] + Malonyl-[acyl-carrier protein] <=> 3-Oxostearoyl-[acp] + Acyl-carrier protein + CO2 (R07762, EC 2.3.1.179). Catalysed by 3-oxoacyl-[acyl-carrier-protein] synthase II: fabF.
- 3-Oxostearoyl-[acp] <=> (3R)-3-Hydroxyoctadecanoyl-[acyl-carrier protein]. 3-Oxostearoyl-[acp] + NADPH + H+ <=> (3R)-3-Hydroxyoctadecanoyl-[acyl-carrier protein] + NADP+ (R07763, EC 1.1.1.100). Catalysed by 3-oxoacyl-[acyl-carrier protein] reductase: fabG.
- (3R)-3-Hydroxyoctadecanoyl-[acyl-carrier protein] <=> (2E)-Octadecenoyl-[acp]. (3R)-3-Hydroxyoctadecanoyl-[acyl-carrier protein] <=> (2E)-Octadecenoyl-[acp] + H2O (R07764, EC 2.3.1.-, 4.2.1.-). Catalysed by 3-hydroxyacyl-[acyl-carrier-protein] dehydratase: fabZ.
- (2E)-Octadecenoyl-[acp] <=> Octadecanoyl-[acyl-carrier protein]. (2E)-Octadecenoyl-[acp] + NADH + H+ <=> Octadecanoyl-[acyl-carrier protein] + NAD+ (R07765, EC 1.3.1.9). Catalysed by enoyl-[acyl-carrier protein] reductase I: fabI.
- Long-chain fatty acid => Long-chain acyl-CoA. ATP + Long-chain fatty acid + CoA <=> AMP + Diphosphate + Long-chain acyl-CoA (R00390, EC 6.2.1.3). Catalysed by long-chain-fatty-acid---CoA ligase: lcfB_3, lcfB_1, lcfB_2.

## Other genes on the map
- acpP (N508_000852): Acyl carrier protein [K02078]

## Modules complete in this genome
- beta-Oxidation, acyl-CoA synthesis (M00086)
- Fatty acid biosynthesis, elongation (M00083)
